Fructan biosynthesis

Organism: Picea abies
Source: Plant Reactome R-PAB-1119360; GO: fructan biosynthetic process (GO:0010146)

Inferred computationally, by protein orthology, from the curated rice pathway; names of forms and residue numbers follow that pathway's proteins.

Part of: Carbohydrate metabolism

Steps:

Reaction 1: sucrose+sucrose->1-kestotriose+beta-D-glucose
2 Suc -> 1-kestotriose + beta-D-glucose
Location: cytosol
Enzyme or catalyst: MA_35999g0010, sucrose 1F-fructosyltransferase activity (EC 2.4.1.99)
Where:
  Suc = sucrose
  1-kestotriose = 1-kestose
  beta-D-glucose = D-glucopyranose

Participating genes (1): MA_35999g0010